Purine nucleoside salvage in Hartmannibacter diazotrophicus

Class: Purine metabolism. Proteins placed by automatic annotation (unreviewed entries).

Other members. Genes: punA (HDIA_0661, A0A2C9D1K8)
